Organism: Camelina sativa
Source: PlantRegMap
Method: promoter motif matches that lie in conserved elements or pass the FunTFBS conservation filter

Targets with a functional binding site (FunTFBS) (691):
Csa11g009710, Csa14g025870, Csa15g026560, Csa16g032630, Csa08g022940, Csa14g007820, Csa08g002110, Csa12g030310, Csa17g098750, Csa10g032100, Csa13g019630, Csa04g030580, Csa16g001550, Csa03g017420, Csa05g035710, Csa07g056480, Csa02g055670, Csa07g026220, Csa18g025760, Csa17g092640, Csa11g033110, Csa10g004650, Csa01g027580, Csa16g007700, Csa04g051920,
Csa01g030490, Csa13g018320, Csa12g002500, Csa17g011830, TAF14, Csa01g019690, Csa10g007310, Csa04g030380, Csa15g017670, Csa11g070600, Csa13g002130, Csa11g023320, Csa06g023260, Csa08g011380, Csa19g023940, Csa14g009860, Csa16g016010, Csa11g010870, Csa14g003210, Csa04g054720, Csa09g086330, Csa03g023750, Csa11g082650, Csa17g010100, Csa05g012330,
Csa04g057320, Csa18g035170, Csa12g013540, Csa14g006150, Csa02g042880, Csa06g012680, Csa18g035260, Csa09g059010, Csa04g016640, Csa11g057490, Csa09g081390, Csa06g029170, Csa13g030620, Csa11g093570, Csa03g028740, Csa07g008100, Csa04g030570, Csa12g069390, Csa14g027950, Csa16g004050, Csa20g002850, Csa08g004980, Csa19g020660, Csa18g028870, Csa02g058200,
Csa20g070150, Csa13g053600, Csa06g021280, Csa11g085320, Csa13g010760, Csa11g035530, Csa06g052150, Csa11g006610, Csa07g056460, Csa11g089510, Csa02g073580, Csa11g007050, Csa15g003630, Csa10g018070, Csa05g083130, Csa05g015070, Csa11g102980, Csa18g031990, Csa03g013690, Csa11g028360, Csa09g009870, Csa10g022110, Csa13g002140, Csa06g026210, Csa11g066490,
Csa10g010210, Csa06g045030, Csa16g031400, Csa05g016600, Csa11g093770, Csa01g017520, Csa02g001260, Csa14g017590, Csa14g005000, Csa15g023030, Csa04g055610, Csa19g006590, Csa11g084800, Csa03g006930, Csa10g022100, Csa16g035880, Csa19g005080, Csa09g072290, Csa03g032500, Csa13g054030, Csa18g002370, Csa02g046510, Csa16g043740, Csa04g038980, Csa04g062900,
Csa02g076690, Csa15g043070, Csa01g031180, Csa08g053490, Csa05g016610, Csa04g042770, Csa15g005540, Csa18g009680, Csa08g060560, Csa11g064300, Csa16g043730, Csa02g035640, Csa10g007320, Csa10g051760, Csa07g050640, Csa06g030850, Csa15g030540, Csa17g008230, Csa18g021950, Csa05g018660, Csa08g055200, Csa07g052090, Csa05g015300, Csa19g036390, Csa08g061460,
Csa02g037970, Csa03g029260, Csa15g005730, Csa06g025890, Csa11g072120, Csa12g037120, Csa11g015620, Csa07g033800, Csa18g016070, Csa02g049340, Csa08g010860, Csa04g044390, Csa13g043140, Csa07g052080, Csa01g035100, Csa12g057420, Csa07g008720, Csa08g002850, Csa11g015060, Csa19g054600, Csa03g009860, Csa17g004110, Csa10g017500, Csa15g071660, Csa09g041040,
Csa03g037570, Csa20g054210, Csa18g023100, Csa09g086770, Csa04g054110, Csa07g062550, Csa20g006500, Csa01g018120, Csa20g054200, Csa15g018350, Csa05g041590, Csa06g044890, Csa09g079310, Csa15g079420, Csa18g035270, Csa14g006210, Csa05g007150, Csa17g098640, Csa12g026540, Csa19g011960, Csa09g070390, Csa19g013000, Csa06g044810, Csa01g010320, Csa17g002230,
Csa05g003440, Csa03g023740, Csa19g011720, Csa11g009130, Csa14g009850, Csa03g005080, Csa04g028680, Csa17g013010, Csa12g077640, Csa05g011470, Csa03g023040, Csa01g006090, Csa09g059020, Csa07g013290, Csa01g031980, Csa03g061680, Csa17g008380, Csa17g088500, Csa06g030810, Csa04g011880, Csa13g003030, Csa11g042950, Csa11g007090, Csa12g008350, Csa02g065740,
Csa17g026100, Csa06g047070, Csa17g034620, Csa12g081790, Csa13g021280, Csa11g007070, Csa05g012370, Csa15g024400, Csa01g041570, Csa15g006520, Csa04g065310, Csa06g009650, Csa09g061300, Csa11g059630, Csa06g027470, Csa12g008780, Csa05g094360, Csa11g037200, Csa10g007970, Csa08g054860, Csa01g012980, Csa12g007650, Csa11g102140, Csa09g085440, Csa02g049810,
Csa11g086030, Csa20g005120, Csa19g054830, Csa05g003450, Csa18g028840, Csa18g023090, Csa14g034460, Csa05g014120, Csa02g076700, Csa15g005000, Csa12g008940, Csa02g042890, Csa12g079730, Csa19g011800, Csa10g001850, Csa07g002880, Csa16g038630, Csa09g068310, Csa18g024030, Csa13g010770, Csa02g024930, Csa10g019130, Csa19g028190, Csa02g037960, Csa14g011580,
Csa10g007490, Csa15g002660, Csa10g040250, Csa15g050140, Csa18g021960, Csa10g021840, Csa13g019650, Csa09g068650, Csa18g038690, Csa01g019680, Csa16g030980, Csa19g013010, Csa10g007980, Csa17g088220, Csa08g061810, Csa08g062560, Csa09g067720, Csa15g079610, Csa10g002210, Csa02g043400, Csa07g051660, Csa08g017210, Csa07g053690, Csa03g024120, Csa02g043420,
Csa13g022890, Csa04g035170, Csa10g019500, Csa12g020820, Csa09g041100, Csa18g031740, Csa10g007410, Csa09g093560, Csa15g010940, Csa16g001000, Csa12g009870, Csa06g044780, Csa10g025150, Csa20g002550, Csa01g009220, Csa05g062130, Csa15g008450, Csa11g089470, Csa11g017630, Csa20g031820, Csa05g018220, Csa13g008840, Csa04g036580, Csa04g054840, Csa08g049830,
Csa03g034580, Csa16g043310, Csa04g065920, Csa02g006260, Csa06g054340, Csa10g020360, Csa07g004040, Csa14g036890, Csa11g005940, Csa18g033010, Csa04g054750, Csa16g053230, Csa02g065480, Csa17g003670, Csa11g012060, Csa10g049490, Csa08g055590, Csa02g065280, Csa12g007660, Csa06g044130, Csa02g070560, Csa11g018900, Csa09g053080, Csa05g001360, Csa11g006600,
Csa05g002910, Csa09g072300, Csa13g019620, Csa19g036400, Csa06g019780, Csa02g020400, Csa18g014170, Csa09g050020, Csa06g043120, Csa20g018290, Csa20g003160, Csa06g033270, Csa16g006480, Csa05g087700, Csa13g011100, Csa10g029530, Csa05g016120, Csa17g042150, Csa09g088130, Csa16g014890, Csa16g008430, Csa12g051900, Csa01g003380, Csa05g014140, Csa05g009720,
Csa11g101140, Csa11g084890, Csa06g039940, Csa07g036300, Csa11g002040, Csa11g007080, Csa13g019640, Csa06g024950, Csa06g039930, Csa10g017290, Csa04g041920, Csa01g009230, Csa11g085260, Csa10g006890, Csa10g008330, Csa17g093900, Csa11g013540, Csa19g011940, Csa18g038820, Csa20g012590, Csa18g039180, Csa05g062140, Csa15g015720, Csa07g033680, Csa02g072730,
Csa02g037670, Csa13g047480, Csa12g025240, Csa01g005140, Csa05g093910, Csa07g001070, Csa02g073570, Csa11g085270, Csa16g053900, Csa18g033020, Csa16g003620, Csa16g028210, Csa13g022880, Csa08g013730, Csa04g060940, Csa15g020220, Csa09g061260, Csa05g004090, Csa10g033320, Csa06g023250, Csa12g009720, Csa11g093780, Csa04g040830, Csa20g079440, Csa17g006980,
Csa13g048300, Csa02g069890, Csa03g030100, Csa11g065700, Csa08g057650, Csa18g037200, Csa09g096770, Csa20g009160, Csa14g010530, Csa01g030480, Csa05g067160, Csa19g026340, Csa12g008770, Csa02g070150, Csa13g021220, Csa15g023040, Csa17g028770, Csa11g101650, Csa02g041670, Csa07g007840, Csa08g062390, Csa11g038710, Csa18g025330, Csa20g009740, Csa11g102310,
Csa02g073280, Csa10g004500, Csa15g009750, Csa02g059070, Csa11g007270, Csa19g025700, Csa09g050030, Csa03g060530, Csa06g041350, Csa14g063980, Csa05g092710, Csa11g011030, Csa11g084790, Csa11g071050, Csa16g035200, Csa11g102610, Csa06g049550, Csa11g019740, Csa03g015120, Csa02g073870, Csa12g042610, Csa02g007970, Csa11g082470, Csa11g007280, Csa15g052860,
Csa05g034580, Csa03g004360, Csa09g079320, Csa20g077500, Csa20g016350, Csa18g038160, Csa09g002520, Csa19g007580, Csa12g004540, Csa14g054450, Csa05g002900, Csa02g037680, Csa10g004290, Csa06g053300, Csa06g040990, Csa05g083360, Csa11g055160, Csa09g070460, Csa09g087670, Csa11g007060, Csa04g035850, Csa11g025150, Csa07g046170, Csa04g037790, Csa08g050410,
Csa17g035530, Csa18g024470, Csa07g039610, Csa13g019410, Csa06g026200, Csa04g049320, Csa06g021270, Csa17g013700, Csa01g007820, Csa20g015400, Csa04g067900, Csa05g022860, Csa20g040910, Csa16g007940, Csa12g001930, Csa16g008880, Csa16g006800, Csa05g002370, Csa11g082640, Csa03g056450, Csa11g098630, Csa02g026560, Csa02g035630, Csa06g028110, Csa12g039270,
Csa11g021250, Csa19g006930, Csa01g041580, Csa10g049620, Csa02g049630, Csa17g098500, Csa05g035390, Csa14g014230, Csa04g037800, Csa10g001430, Csa15g046910, Csa13g056180, Csa05g002940, Csa08g027790, Csa14g024560, Csa04g065640, Csa09g087960, Csa11g087460, Csa04g038940, Csa11g002450, Csa02g069760, Csa01g021880, Csa16g028110, Csa03g010060, Csa08g048850,
Csa07g053430, Csa05g009680, Csa18g021110, Csa04g042760, Csa16g045460, Csa19g021660, Csa13g021270, Csa07g014840, Csa16g042840, Csa01g016660, Csa17g026510, Csa04g042510, Csa06g030330, Csa18g038810, Csa03g056740, Csa12g016860, Csa19g050450, Csa17g025010, Csa14g021740, Csa16g044200, Csa15g076310, Csa03g004150, Csa11g030450, Csa12g001490, Csa12g029340,
Csa03g048630, Csa01g005480, Csa13g027500, Csa02g065470, Csa20g002170, Csa14g059090, Csa18g026050, Csa16g045350, Csa19g010480, Csa05g083470, Csa08g035070, Csa06g019730, Csa13g014530, Csa20g037650, Csa11g014960, Csa14g002760, Csa19g023930, Csa09g086340, Csa12g052000, Csa19g007760, Csa06g019770, Csa16g051650, Csa01g009010, Csa07g051260, Csa08g010870,
Csa10g014390, Csa16g044890, Csa02g065270, Csa17g023190, Csa17g009820, Csa06g052710, Csa01g015240, Csa09g040880, Csa11g026150, Csa02g049760, Csa20g002350, Csa08g059150, Csa18g021680, Csa13g015720, Csa17g092630, Csa18g039560, Csa17g026110, Csa11g098700, Csa02g065730, Csa12g056720, Csa19g011500, Csa11g009020, Csa17g011840, Csa04g007920, Csa05g050990,
Csa13g018310, Csa11g093580, Csa11g007100, Csa08g013740, Csa07g046160, Csa09g087890, Csa01g016600, Csa15g076090, Csa04g042000, Csa20g002340, CDG1, Csa16g001060, Csa07g061040, Csa01g018250, Csa07g001300, Csa09g080220, Csa03g006480, Csa11g050940, Csa05g014680, Csa11g102300, Csa01g041330, Csa20g018240, Csa19g022300, Csa11g010780, Csa10g047300,
Csa18g020460, Csa02g051740, Csa04g063550, Csa16g004210, Csa02g073590, Csa14g006390, Csa03g013500, Csa05g022850, Csa09g028390, Csa05g023110, Csa17g015550, Csa12g073210, Csa09g091640, Csa04g052300, Csa09g080440, Csa10g020300, Csa20g077700, Csa09g092150, Csa20g012190, Csa01g041830, Csa01g015850, Csa08g062380, Csa20g031830, Csa02g073770, Csa15g041880,
Csa12g077500, Csa02g074790, Csa09g080230, Csa07g053230, Csa06g028100, Csa02g066980, Csa11g103380, Csa03g002760, Csa06g002810, Csa12g063040, Csa15g017780, Csa07g063440, Csa04g047750, Csa08g007650, Csa04g008310, Csa01g038370

Regulon: Csa05g094690 targets
